Type V secretion system in Cyclobacterium marinum DSM 745

Genome GCF_000222485.1 (Bacteroidota); 1 of 4 orthologous groups present.

- TamB, Autotransporter translocation and assembly protein TamB (COG2911): CYCMA_RS11205 (WP_157466691.1, 1512 aa), CYCMA_RS15090 (WP_014021068.1, 1672 aa)
Not found in this genome: FhaC (COG2831), Hia (COG5295), EstA (COG5571)
